MapMan bin: Carbohydrate metabolism > starch metabolism > biosynthesis
Species: Coffea canephora
Database: MapMan bin assignment (PLAZA 5.0)
Identifier: 3.2.2
Parent bin: Carbohydrate metabolism > starch metabolism
Child terms with annotated genes: Carbohydrate metabolism > starch metabolism > biosynthesis > plastidial phosphoglucose isomerase (1); Carbohydrate metabolism > starch metabolism > biosynthesis > plastidial phosphoglucomutase (1); Carbohydrate metabolism > starch metabolism > biosynthesis > ADP-glucose pyrophosphorylase (5); Carbohydrate metabolism > starch metabolism > biosynthesis > starch synthase activities (6); Carbohydrate metabolism > starch metabolism > biosynthesis > starch branching enzyme (3); Carbohydrate metabolism > starch metabolism > biosynthesis > ISA1-ISA2 isoamylase-type starch debranching complex (2)

Carbohydrate metabolism > starch metabolism > biosynthesis > plastidial phosphoglucose isomerase (1):
Cc10_g15670

Carbohydrate metabolism > starch metabolism > biosynthesis > plastidial phosphoglucomutase (1):
Cc02_g03610

Carbohydrate metabolism > starch metabolism > biosynthesis > ADP-glucose pyrophosphorylase (5):
Cc03_g16160, Cc10_g02590, Cc02_g17340, Cc05_g09820, Cc03_g03330

Carbohydrate metabolism > starch metabolism > biosynthesis > starch synthase activities (6):
Cc02_g01480 Cc07_g03430 Cc07_g08000 Cc08_g16970 Cc09_g01640 Cc09_g09040

Carbohydrate metabolism > starch metabolism > biosynthesis > starch branching enzyme (3):
Cc10_g00640, Cc06_g05400, Cc05_g14070

Carbohydrate metabolism > starch metabolism > biosynthesis > ISA1-ISA2 isoamylase-type starch debranching complex (2):
- Cc08_g00630
- Cc10_g11550
